EMBL GEMs Thauera humireducens SgZ 1: Folate Metabolism
Organism: Thauera humireducens SgZ 1
11 reactions and 13 genes.
The model file names no subsystems; reactions are grouped by the subsystem or pathway that their identifiers have in BiGG, VMH, KEGG or MetaCyc, so a group may be only a fragment of its pathway.

1. Glycolaldehyde dehydrogenase, EC 1.2.1.21
   Glycolaldehyde + H2O + NAD+ → Glycolate + 2 H+ + NADH  (cytosol)
   Genes: WP_048707732.1

2. Dihydrofolate reductase
   7,8-Dihydrofolate + NADP+ ⇌ NADPH + Folate  (cytosol)
   Genes: WP_048705903.1

3. Folate reductase, EC 1.5.1.3
   NADPH + Folate → 7,8-Dihydrofolate + NADP+  (cytosol)
   Genes: WP_082794382.1

4. Aminomethyltransferase, EC 2.1.2.10
   5-Formyltetrahydrofolate + H+ → H2O + 5,10-Methenyltetrahydrofolate  (cytosol)
   Genes: WP_048710296.1

5. Methenyltetrahydrofolate cyclohydrolase, EC 3.5.4.9
   H2O + 5,10-Methenyltetrahydrofolate ⇌ 10-Formyltetrahydrofolate + H+  (cytosol)
   Genes: WP_004292452.1

6. Formyltetrahydrofolate deformylase, EC 3.5.1.10
   10-Formyltetrahydrofolate + H2O → Formate + H+ + 5,6,7,8-Tetrahydrofolate  (cytosol)
   Genes: WP_004260172.1

7. Glycine Cleavage System, EC 2.1.2.10
   Glycine + NAD+ + 5,6,7,8-Tetrahydrofolate → CO2 + 5,10-Methylenetetrahydrofolate + NADH + Ammonium  (cytosol)
   Genes: (WP_004252204.1 and WP_048704864.1 and WP_048704867.1 and WP_048704869.1) or (WP_048704864.1 and WP_048704867.1 and WP_048704869.1 and WP_048708790.1)

8. Methylenetetrahydrofolate dehydrogenase (NADP), EC 1.5.1.5
   5,10-Methylenetetrahydrofolate + NADP+ ⇌ 5,10-Methenyltetrahydrofolate + NADPH  (cytosol)
   Genes: WP_004292452.1

9. Tetrahydrofolate aminomethyltransferase, EC 2.1.2.10
   H2O + 5,10-Methenyltetrahydrofolate → 5-Formyltetrahydrofolate + H+  (cytosol)
   Genes: WP_004291447.1

10. 5 formethyltetrahydrofolate cyclo ligase, EC 6.3.3.2
   5-Formyltetrahydrofolate + ATP → ADP + 5,10-Methenyltetrahydrofolate + Phosphate  (cytosol)
   Genes: WP_048710296.1

11. 5 10 methylenetetrahydrofolatereductase  NADPH, EC 1.5.1.20
   2 H+ + 5,10-Methylenetetrahydrofolate + NADPH → 5-Methyltetrahydrofolate + NADP+  (cytosol)
   Genes: WP_048706841.1

Genes: WP_048705903.1, WP_082794382.1, WP_048710296.1, WP_004260172.1, WP_048707732.1, WP_004252204.1, WP_048704864.1, WP_048704867.1, WP_048704869.1, WP_048708790.1, WP_004292452.1, WP_048706841.1, WP_004291447.1